DNA damage response > nucleotide excision repair (NER) > transcription-coupled nucleotide excision repair (TC-NER) > DNA repair protein (CSA)
Utricularia gibba, MapMan bin assignment (PLAZA 5.0)

Identifier: 14.6.2.1
Parent bin: DNA damage response > nucleotide excision repair (NER) > transcription-coupled nucleotide excision repair (TC-NER)

Genes assigned to this bin (1):
- unitig_578.g16149
